RNA processing > organelle machinery > pre-mRNA splicing > plastidial RNA splicing > group-II intron splicing > basal splicing factor (RH3)
Lonicera japonica, MapMan bin assignment (PLAZA 5.0)

Identifier: 16.11.4.1.1.5
Parent bin: RNA processing > organelle machinery > pre-mRNA splicing > plastidial RNA splicing > group-II intron splicing

Genes assigned to this bin (2):
- Lj5A313T75
- Lj9A239T57
